AGORA2 Capnocytophaga sp oral taxon 329 str F0087, a genome-scale metabolic model of Capnocytophaga sp oral taxon 329 str F0087: subsystems with one or two reactions

- 4-nitrophenyl phosphate(2-) + H2O -> H+ + phosphate + 4-Hydroxynitrobenzene, p-Nitrophenol in the cytosol. 4-Nitrophenyl phosphate phosphohydrolase (EC 3.1.3.1, 3.1.3.2, 3.1.3.41), encoded by HMPREF9074_RS04300.
Subsystem: Aminobenzoate degradation

- D-ribulose 5-phosphate(2-) <-> D-Arabinose 5-phosphate in the cytosol. arabinose-5-phosphate isomerase (EC 5.3.1.13), encoded by HMPREF9074_RS08770.
Subsystem: Pentose and glucuronate interconversions

- crotonoyl-CoA(4-) + H+ + NADH <-> Butanoyl-CoA + NAD+ in the cytosol. acyl-CoA dehydrogenase (butanoyl-CoA) (EC 1.3.8.1), encoded by HMPREF9074_RS06930.
- H+ + trans-Hex-2-enoyl-CoA + NADH <-> Hexanoyl-CoA (n-C6:0CoA) + NAD+ in the cytosol. acyl-CoA dehydrogenase (hexanoyl-CoA) (EC 1.3.8.1), encoded by HMPREF9074_RS06930.
Subsystem: Butanoate metabolism

- acyl carrier protein + Acetyl-CoA <-> Acetyl-ACP + CoA in the cytosol. Acetyl Coenzyme A Acp Transacylase (EC 2.3.1.38), encoded by (HMPREF9074_RS01135 or HMPREF9074_RS04345) and (HMPREF9074_RS03185 or HMPREF9074_RS02325 or HMPREF9074_RS08925 or HMPREF9074_RS02485).
- acyl carrier protein + Malonyl-CoA <-> CoA + Malonyl-[acyl-carrier protein] in the cytosol. Malonyl Coenzyme A-Acp Transacylase (EC 2.3.1.85), encoded by HMPREF9074_RS04020.
Subsystem: Fatty acid oxidation

- Adenine + 5-Phospho-alpha-D-ribose 1-diphosphate -> AMP + Diphosphate in the cytosol. Adenine Phosphoribosyltransferase (EC 2.4.2.7, 2.4.2.8), encoded by HMPREF9074_RS01080.
- 5-Phospho-alpha-D-ribose 1-diphosphate + uracil -> Diphosphate + UMP in the cytosol. uracil phosphoribosyltransferase (EC 2.4.2.9), encoded by HMPREF9074_RS00515 and HMPREF9074_RS00515.
Subsystem: Nucleotide salvage pathway

- L-aspartate + H+ -> beta-alanine + CO2 in the cytosol. Aspartate 1-Decarboxylase (EC 4.1.1.11, 4.1.1.15), encoded by HMPREF9074_RS06090.
Subsystem: Beta-alanine metabolism

- Formate + NAD+ -> CO2 + NADH in the cytosol. Formate Dehydrogenase (EC 1.2.1.2), encoded by HMPREF9074_RS07045.
Subsystem: Glyoxylate and dicarboxylate metabolism

- dTTP + D-Glucose 1-phosphate + H+ -> dTDP-glucose(2-) + Diphosphate in the cytosol. Glucose-1-Phosphate Thymidylyltransferase (EC 2.7.7.24), encoded by HMPREF9074_RS10490.
- dTDP-glucose(2-) -> dTDP-4-dehydro-6-deoxy-alpha-D-glucose(2-) + H2O in the cytosol. DTDPglucose 4, 6-Dehydratase (EC 4.2.1.46), encoded by HMPREF9074_RS09385.
Subsystem: Nucleotide sugar metabolism

- L-Glutamate 5-semialdehyde -> 1-Pyrroline-5-carboxylate + H2O + H+ in the cytosol. L-Glutamate 5-Semialdehyde Dehydratase (Spontaneous), no gene assigned.
Subsystem: Urea cycle

- L-Glutamyl-tRNA(Glu) + H+ + NADPH -> L-Glutamate 1-semialdehyde + NADP+ + tRNA (Glu) in the cytosol. glutamyl-tRNA reductase (EC 1.2.1.70), encoded by HMPREF9074_RS01930.
- ATP + L-glutamate + tRNA (Glu) -> AMP + L-Glutamyl-tRNA(Glu) + Diphosphate in the cytosol. Glutamyl-tRNA synthetase (EC 6.1.1.17), encoded by HMPREF9074_RS02650.
Subsystem: tRNA Charging

- CO2 + H2O <-> H+ + Bicarbonate in the cytosol. Carboxylic Acid Dissociation (EC 4.2.1.1), encoded by HMPREF9074_RS02255.
Subsystem: Miscellaneous

- L-histidine -> Ammonium + Urocanate in the cytosol. Histidase (EC 4.3.1.3), encoded by HMPREF9074_RS09795.
Subsystem: Histidine metabolism

- H2O + Isochorismate -> 2,3-Dihydro-2,3-dihydroxybenzoate + Pyruvate in the cytosol. isochorismatase (EC 3.3.2.1), encoded by HMPREF9074_RS03240.
Subsystem: Biosynthesis of siderophore group nonribosomal peptides

- Menaquinol 8 [cytosol] + 2 Nitric oxide [periplasm] <-> H2O [periplasm] + Menaquinone 8 [cytosol] + Nitrous oxide [periplasm]. Nitrous-oxide:(acceptor) oxidoreductase (NO-forming), periplasmatic, no gene assigned.
- H2O + Nitric oxide + Oxidized azurin <-> 2 H+ + Nitrite + Reduced azurin in the cytosol. Reduced azurin oxygen oxidoreductase, encoded by HMPREF9074_RS07090.
Subsystem: Nitrogen metabolism

- H2O + Diphosphate -> H+ + 2 phosphate in the cytosol. Inorganic Diphosphatase (EC 3.6.1.1), encoded by HMPREF9074_RS02870.
Subsystem: Oxidative phosphorylation

- NADP+ + Protein dithiol <-> H+ + NADPH + Protein disulfide in the cytosol. NADPH protein-disulfide oxidoreductase, encoded by HMPREF9074_RS01275.
- H2O + Peptide-L-methionine + Oxidized thioredoxin <-> Peptide-L-methionine (R)-S-oxide + Reduced thioredoxin in the cytosol. Peptide-methionine thioredoxin-disulfide S-oxidoreductase, encoded by HMPREF9074_RS01375 or HMPREF9074_RS07595.
Subsystem: Others

- H2O + Raffinose -> D-Fructose + Melibiose in the cytosol. raffinose hydrolyzing enzyme (EC 3.2.1.26), encoded by HMPREF9074_RS08310 or HMPREF9074_RS10730.
Subsystem: Plant polysaccharide degradation

- 2 H+ + 2 superoxide -> Hydrogen peroxide + O2 in the cytosol. Superoxide Dismutase (EC 1.15.1.1), encoded by HMPREF9074_RS03275 or HMPREF9074_RS02445.
- Hydrogen peroxide + Reduced thioredoxin -> 2 H2O + Oxidized thioredoxin in the cytosol. hydrogen peroxide reductase (thioredoxin) (EC 1.11.1.7), encoded by HMPREF9074_RS10680 or HMPREF9074_RS01905 or HMPREF9074_RS05930.
Subsystem: ROS detoxification

- 2-Oxoglutarate + L-tyrosine <-> 3-(4-hydroxyphenyl)pyruvate + L-glutamate in the cytosol. Tyrosine Transaminase (EC 2.6.1.1, 2.6.1.5, 2.6.1.57, 2.6.1.9), encoded by HMPREF9074_RS08460 or HMPREF9074_RS03925.
Subsystem: Tyrosine metabolism

- Isocitrate + NADP+ <-> oxalatosuccinate(3-) + H+ + NADPH in the cytosol. Isocitrate:NADP+ Oxidoreductase (Decarboxylating) Ec:1.1.1.42, encoded by HMPREF9074_RS03485.
- oxalatosuccinate(3-) + H+ -> 2-Oxoglutarate + CO2 in the cytosol. Oxalosuccinate:NADP+ Oxidoreductase (Decarboxylating) Ec:1.1.1.42, encoded by HMPREF9074_RS03485.
Subsystem: Unassigned